Polyamine metabolism > putrescine
Galdieria sulphuraria, MapMan bin assignment (Mercator4 X4, Ensembl Plants 39)

Identifier: 8.1
Parent bin: Polyamine metabolism
Child terms with annotated genes: Polyamine metabolism > putrescine > synthesis (8); Polyamine metabolism > putrescine > degradation (1)

Polyamine metabolism > putrescine > synthesis (8):
Gasu_00060, Gasu_23040, Gasu_24360, Gasu_36490, Gasu_54620, Gasu_54820, Gasu_62410, Gasu_64120

Polyamine metabolism > putrescine > degradation (1):
Gasu_49900
